Methane metabolism - Polymorphum gilvum
KEGG pathway pgv00680
Organism: Polymorphum gilvum (Prokaryotes > Bacteria > Alphaproteobacteria > Polymorphum)
The steps and any description are KEGG's general ones. This genome's genes are matched to them by orthology.
Class: Metabolism > Energy metabolism

[Serine biosynthesis, glycerate-3P => serine (module M00020, complete in this genome)]
1. 3-Phospho-D-glycerate => 3-Phosphonooxypyruvate. 3-Phospho-D-glycerate + NAD+ <=> 3-Phosphonooxypyruvate + NADH + H+ (R01513, EC 1.1.1.95). Catalysed by D-3-phosphoglycerate dehydrogenase / 2-oxoglutarate reductase: SL003B_0545, SL003B_0932, SL003B_1403.
2. 3-Phosphonooxypyruvate => O-Phospho-L-serine. O-Phospho-L-serine + 2-Oxoglutarate <=> 3-Phosphonooxypyruvate + L-Glutamate (R04173, EC 2.6.1.52). Catalysed by phosphoserine aminotransferase: SL003B_0931.
3. O-Phospho-L-serine => L-Serine. O-Phospho-L-serine + H2O <=> L-Serine + Orthophosphate (R00582, EC 3.1.3.3). Catalysed by phosphoserine phosphatase: SL003B_1386.

[Formaldehyde assimilation, serine pathway (module M00346, partly present)]
1. Glycine => L-Serine. 5,10-Methylenetetrahydrofolate + Glycine + H2O <=> Tetrahydrofolate + L-Serine (R00945, EC 2.1.2.1). Catalysed by glycine hydroxymethyltransferase: glyA-3 (SL003B_0170), glyA (SL003B_1916).
2. L-Serine => Hydroxypyruvate. L-Serine + Glyoxylate <=> Hydroxypyruvate + Glycine (R00588, EC 2.6.1.45). Catalysed by alanine-glyoxylate transaminase / serine-glyoxylate transaminase / serine-pyruvate transaminase: SL003B_4273.
3. Hydroxypyruvate => D-Glycerate. Reaction R01388. No gene is listed for this step.
4. D-Glycerate => 2-Phospho-D-glycerate. D-Glycerate + ATP <=> 2-Phospho-D-glycerate + ADP (R08572, EC 2.7.1.165). Catalysed by glycerate 2-kinase: Putative hydroxypyruvate reductase (SL003B_0865).
5. 2-Phospho-D-glycerate <=> Phosphoenolpyruvate. 2-Phospho-D-glycerate <=> Phosphoenolpyruvate + H2O (R00658, EC 4.2.1.11). Catalysed by enolase 1/2/3: eno (SL003B_2232).
6. Phosphoenolpyruvate => Oxaloacetate. Reaction R00345. No gene is listed for this step.
7. Oxaloacetate => (S)-Malate. (S)-Malate + NAD+ <=> Oxaloacetate + NADH + H+ (R00342, EC 1.1.1.37). Catalysed by malate dehydrogenase: mdh (SL003B_4234).
8. (S)-Malate => L-Malyl-CoA. Reaction R01256. No gene is listed for this step.
9. L-Malyl-CoA => Glyoxylate. L-Malyl-CoA <=> Acetyl-CoA + Glyoxylate (R00473, EC 4.1.3.24). Catalysed by malyl-CoA/(S)-citramalyl-CoA lyase: SL003B_2239.
10. Glyoxylate => Glycine. Reaction R00588 (SL003B_4273), as in step 2 of module M00346.

[Formaldehyde assimilation, xylulose monophosphate pathway (module M00344, partly present)]
1. Formaldehyde => Glycerone. Reaction R01440. No gene is listed for this step.
2. Glycerone => Glycerone phosphate. Reaction R01011. No gene is listed for this step.
3. Glycerone phosphate <=> D-Fructose 1,6-bisphosphate. D-Fructose 1,6-bisphosphate <=> Glycerone phosphate + D-Glyceraldehyde 3-phosphate (R01068, EC 4.1.2.13). Catalysed by fructose-bisphosphate aldolase, class II: SL003B_0989, SL003B_0904.
4. D-Fructose 1,6-bisphosphate => D-Fructose 6-phosphate. D-Fructose 1,6-bisphosphate + H2O <=> D-Fructose 6-phosphate + Orthophosphate (R00762, EC 3.1.3.11). Catalysed by fructose-1,6-bisphosphatase I: SL003B_0992; fructose-1,6-bisphosphatase II / sedoheptulose-1,7-bisphosphatase: glpX (SL003B_2658).

[Further reactions]
  Acetate <=> Acetyl phosphate. ATP + Acetate <=> ADP + Acetyl phosphate (R00315, EC 2.7.2.1). Catalysed by acetate kinase: tdcD (SL003B_3671), ackA (SL003B_0618).
  Acetyl phosphate <=> Acetyl-CoA. Acetyl-CoA + Orthophosphate <=> CoA + Acetyl phosphate (R00230, EC 2.3.1.8). Catalysed by phosphate acetyltransferase: SL003B_0619.
  Acetate <=> Acetyl-CoA. ATP + Acetate + CoA <=> AMP + Diphosphate + Acetyl-CoA (R00235, EC 6.2.1.1). Catalysed by acetyl-CoA synthetase: SL003B_0169, SL003B_0087, SL003B_3145, acs (SL003B_0383), SL003B_1091.
  (2R)-3-Sulfolactate => 3-Sulfopyruvate. (2R)-3-Sulfolactate + NAD+ <=> 3-Sulfopyruvate + NADH + H+ (R07136, EC 1.1.1.37). Catalysed by malate dehydrogenase: mdh.
  Trimethylamine => 2-(Methylthio)ethanesulfonate. Trimethylamine + Coenzyme M <=> 2-(Methylthio)ethanesulfonate + Dimethylamine (R09124, EC 2.1.1.250). Catalysed by trimethylamine---corrinoid protein Co-methyltransferase: SL003B_2785.
  Methanol => Formaldehyde. Methanol + 2 Ferricytochrome cL <=> Formaldehyde + 2 Ferrocytochrome cL + 2 H+ (R01146, EC 1.1.2.10). Catalysed by lanthanide-dependent methanol dehydrogenase: SL003B_1016.
  L-Serine => 5,10-Methylenetetrahydromethanopterin. L-Serine + 5,6,7,8-Tetrahydromethanopterin <=> 5,10-Methylenetetrahydromethanopterin + Glycine + H2O (R09099, EC 2.1.2.1). Catalysed by glycine hydroxymethyltransferase: glyA-3, glyA.
  2-Phospho-D-glycerate <=> 3-Phospho-D-glycerate (R01518, EC 5.4.2.11). Catalysed by 2,3-bisphosphoglycerate-dependent phosphoglycerate mutase: SL003B_4296.
  Formate => CO2. Formate + NAD+ <=> H+ + CO2 + NADH (R00519, EC 1.17.1.9). Catalysed by formate dehydrogenase major subunit: fdnG (SL003B_1278), SL003B_1279, fdsA (SL003B_2129); formate dehydrogenase iron-sulfur subunit: fdxH (SL003B_1280), fdsB (SL003B_2128); formate dehydrogenase subunit delta: fdsD (SL003B_2130); formate dehydrogenase subunit gamma: SL003B_1281, SL003B_2127.
  Methylamine => Formaldehyde. Methylamine + H2O + 2 Amicyanin <=> Formaldehyde + Ammonia + 2 Reduced amicyanin + 2 H+ (R00606, EC 1.4.9.1). Catalysed by quinohemoprotein amine dehydrogenase: SL003B_2489.
  Formaldehyde <=> S-(Hydroxymethyl)glutathione. Glutathione + Formaldehyde <=> S-(Hydroxymethyl)glutathione (R06982, EC 4.4.1.22). Catalysed by S-(hydroxymethyl)glutathione synthase: SL003B_0765.
  S-(Hydroxymethyl)glutathione => S-Formylglutathione. S-(Hydroxymethyl)glutathione + NAD+ <=> S-Formylglutathione + NADH + H+ (R06983, EC 1.1.1.284). Catalysed by S-(hydroxymethyl)glutathione dehydrogenase / alcohol dehydrogenase: SL003B_1013.
  S-Formylglutathione => Formate. S-Formylglutathione + H2O <=> Formate + Glutathione (R00527, EC 3.1.2.12). Catalysed by S-formylglutathione hydrolase: SL003B_1015.

[Modules complete in this genome]
  Serine biosynthesis, glycerate-3P => serine (M00020)
